salidroside biosynthesis

Organism: Cannabis sativa Purple Kush
Source: Csativa_pkCyc enzyme list, placed on PMN pathways by enzyme name (computationally predicted pathway/genome database)

Reactions in order:
1. L-tyrosine + H+ => tyramine + CO2 (EC 4.1.1.28, 4.1.1.25; TYROSINE-DECARBOXYLASE-RXN)
   enzyme: tyrosine decarboxylase, encoded by PK20839.1, PK26815.1, PK16229.1, PK10420.1, PK17586.1, PK05984.1, PK21105.1, PK05587.1, PK10694.1, PK26437.1, PK00235.1
2. tyramine + dioxygen + H2O => (4-hydroxyphenyl)acetaldehyde + ammonium + hydrogen peroxide (EC 1.4.3.4; RXN-5821)
   no enzyme is linked to this step in the database
3. H+ + (4-hydroxyphenyl)acetaldehyde + NADH => 4-tyrosol + NAD+ (EC 1.1.1.1; RXN3O-4113)
   no enzyme is linked to this step in the database
4. 4-tyrosol + UDP-α-D-glucose => salidroside + UDP + H+ (RXN-12370)
   no enzyme is linked to this step in the database

Genes (11): PK20839.1, PK26815.1, PK16229.1, PK10420.1, PK17586.1, PK05984.1, PK21105.1, PK05587.1, PK10694.1, PK26437.1, PK00235.1

Identifier: PWY-6802
Pathway class: Secondary Metabolite Biosynthesis
Evidence in the reference record: computational

Summary (from the reference record of this pathway):
salidroside is an important pharmaceutical compound isolated from Rhodiola species. These species are mainly found in alpine regions of Asia and Scandinavia. salidroside is an adaptogen with medicinal properties such as anti-fatigue, anti-senescence and anti-radiation effects. Natural habitats are limiting for its continuous supply and the cultivation of this plant requires 4-5 years, therefore, alternate ways to produce salidroside have been explored using in vitro studies. salidroside is a phenylethanoid glycoside and is derived from phenylalanine or L-tyrosine. Over expression of PAL gene did not increase salidroside production as shown in this study [PMID 18426479]. salidroside production, using Rhodiola sachalinensis hairy roots induced by Agrobacterium rhizogenes gave promising yields. The optimal concentration of the precursors; tyrosol, phenylalanine and L-tyrosine along with elicitor concentration was established in this study [PMID 17329834]. salidroside is mainly found in the roots. The glycosylation of tyrosol is the final step of the biosynthesis of salidroside, the glycosyltransferases responsible for salidroside biosynthesis have been isolated [PMID 21497865] and [PMID 17333022]. The biosynthesis of tyrosol was worked out latter; its precursor was thought to be tyramine, which is synthesized from L-tyrosine. The isolation and over expression of a tyrosine decarboxylase resulted in the increase in tyrosol and salidroside production, indicating its role in the biosynthesis of salidroside [PMID 21538102]. Further, in this study [PMID 15227984] it has been shown that red light promotes salidroside production but decreases the plant biomass.
